Cell cycle organisation > mitosis and meiosis > meiotic recombination > meiotic initiation > homolog pairing factor (ASY1)
Zoysia japonica ssp. nagirizaki, MapMan bin assignment (PLAZA 5.0)

Identifier: 13.3.5.1.4
Parent bin: Cell cycle organisation > mitosis and meiosis > meiotic recombination > meiotic initiation

Genes assigned to this bin (1):
- Zjn_sc00008.1.g08550.1.sm.mk
